Organism: Macleaya cordata. Proteins placed by automatic annotation (unreviewed entries).

Member: tRNA 4-demethylwyosine synthase (AdoMet-dependent) (EC 4.1.3.44). Genes: BVC80_1117g10 (A0A200Q967)
  N(1)-methylguanosine(37) in tRNA(Phe) + pyruvate + S-adenosyl-L-methionine = 4-demethylwyosine(37) in tRNA(Phe) + 5'-deoxyadenosine + L-methionine + CO2 + H2O [RHEA:36347]
Member: tRNA(Phe) 7-[(3-amino-3-carboxypropyl)-4-demethylwyosine(37)-N(4)]-methyltransferase (EC 2.1.1.282); tRNA(Phe) (4-demethylwyosine(37)-C(7)) aminocarboxypropyltransferase (EC 2.5.1.114). Genes: BVC80_1737g9 (A0A200Q7Z6)
  4-demethyl-7-[(3S)-3-amino-3-carboxypropyl]wyosine(37) in tRNA(Phe) + S-adenosyl-L-methionine = 7-[(3S)-3-amino-3-carboxypropyl]wyosine(37) in tRNA(Phe) + S-adenosyl-L-homocysteine + H(+) [RHEA:36635]
  4-demethylwyosine(37) in tRNA(Phe) + S-adenosyl-L-methionine = 4-demethyl-7-[(3S)-3-amino-3-carboxypropyl]wyosine(37) in tRNA(Phe) + S-methyl-5'-thioadenosine + H(+) [RHEA:36355]

Pathway: wybutosine-tRNA(Phe) biosynthesis (trna modification) in Macleaya cordata.
